Organism: Asticcacaulis biprosthecium C19. Proteins placed by automatic annotation (unreviewed entries).

Sub-pathway: L-glutamate from L-proline
Step 2 of 2: L-glutamate gamma-semialdehyde dehydrogenase (EC 1.2.1.88); proline dehydrogenase (EC 1.5.5.2). Genes: ABI_19340 (F4QLJ6)
  L-glutamate 5-semialdehyde + NAD(+) + H2O = L-glutamate + NADH + 2 H(+) [RHEA:30235]
  L-proline + a quinone = (S)-1-pyrroline-5-carboxylate + a quinol + H(+) [RHEA:23784]

Pathway: L-proline degradation into L-glutamate (amino-acid degradation) in Asticcacaulis biprosthecium C19.
